Gut microbiome atlas model msp_1548: Drug metabolism - other enzymes
Organism: unclassified Fournierella (metagenomic species pangenome msp_1548)
10 reactions.
The model file names no subsystems; reactions are grouped by the subsystem or pathway that their identifiers have in BiGG, VMH, KEGG or MetaCyc, so a group may be only a fragment of its pathway.

reaction | equation | compartment | EC | gene rule | PMID
5'-deoxy-5-fluorocytidine aminohydrolase | NH3 + Doxifluridine -> H2O + H+ + 5'-Deoxy-5-fluorocytidine | cytosol | 3.5.4.5 | - | -
5-fluorouridine monophosphate:diphosphate | PRPP + 5-FU -> PPi + 5-Fluorouridine monophosphate | cytosol | 2.4.2.10 | - | -
ATP:5-fluorouridine 5'-phosphotransferase | ATP + 5-Fluorouridine <-> ADP + 5-Fluorouridine monophosphate | cytosol | 2.7.1.48 | - | -
ATP:5-fluorodeoxyuridine 5'-phosphotransferase | ATP + Floxuridine -> ADP + 5-Fluorodeoxyuridine monophosphate | cytosol | 2.7.1.21 | - | -
6-thioinosine 5'-monophosphate:diphosphate | PRPP + Mercaptopurine <-> PPi + 6-Thioinosine 5'-monophosphate | cytosol | 2.4.2.8 | - | -
6-thioinosine 5'-monophosphate:NAD+ oxidoreductase | H2O + NAD + 6-Thioinosine 5'-monophosphate <-> NADH + H+ + 6-Thioxanthine 5'-monophosphate | cytosol | 1.1.1.205 | - | -
6-methylthiopurine 5'-monophosphate ribonucleotide:diphosphate | PRPP + 6-Methylmercaptopurine -> PPi + 6-Methylthioinosine-5'-monophosphate | cytosol | 2.4.2.8 | - | -
6-thioguanosine monophosphate:diphosphate | PRPP + Thioguanine <-> PPi + 6-Thioguanosine monophosphate | cytosol | 2.4.2.8 | - | -
6-thioxanthine 5'-monophosphate:L-glutamine amido-ligase | PPi + AMP + L-Glutamate + H+ + 6-Thioguanosine monophosphate -> H2O + ATP + L-Glutamine + 6-Thioxanthine 5'-monophosphate | cytosol | 6.3.5.2 | - | -
SN38 glucuronide glucuronosohydrolase | H2O + SN-38G -> Glucuronate + SN-38 | cytosol | 3.2.1.31 | - | -